# Nitrotoluene degradation - Barnesiella viscericola
KEGG pathway bvs00633
Organism: Barnesiella viscericola (Prokaryotes > Bacteria > Bacteroidota > Barnesiella)
Genes are placed on KEGG's reference pathway by orthology. The organism may not use every step.
Only part of this genome's gene assignments is listed here.
Class: Metabolism > Xenobiotics biodegradation and metabolism

[Reactions]
* 2,4-Diamino-6-nitrotoluene <=> 2,4-Diamino-6-hydroxylaminotoluene (R08034, EC 1.12.99.6). Catalysed by hydrogenase large subunit: BARVI_11255; hydrogenase small subunit: BARVI_11260.
